# Alanine, aspartate and glutamate metabolism - Ruminiclostridium cellulolyticum
KEGG pathway cce00250
Organism: Ruminiclostridium cellulolyticum (Prokaryotes > Bacteria > Clostridia > Ruminiclostridium)
Projected from a reference pathway through KEGG orthologs, so not all of it need apply to this organism.
Class: Metabolism > Amino acid metabolism

## Reactions
L-Glutamate => 4-Aminobutanoate. L-Glutamate <=> 4-Aminobutanoate + CO2 (R00261, EC 4.1.1.15). Catalysed by glutamate decarboxylase: Ccel_0981.
L-Glutamate <=> Ammonia + 2-Oxoglutarate. L-Glutamate + NADP+ + H2O <=> 2-Oxoglutarate + Ammonia + NADPH + H+ (R00248, EC 1.4.1.13, 1.4.1.4). Catalysed by glutamate dehydrogenase (NADP+): Ccel_2430; glutamate synthase (NADPH) small chain: Ccel_2545.
L-Glutamine + 2-Oxoglutarate => L-Glutamate. 2 L-Glutamate + NADP+ <=> L-Glutamine + 2-Oxoglutarate + NADPH + H+ (R00114, EC 1.4.1.13). Catalysed by glutamate synthase (NADPH) small chain: Ccel_2545.
L-Glutamate => L-Glutamine. ATP + L-Glutamate + Ammonia <=> ADP + Orthophosphate + L-Glutamine (R00253, EC 6.3.1.2). Catalysed by glutamine synthetase: Ccel_0561.
L-Glutamine => Ammonia + L-Glutamate. L-Glutamine + H2O <=> L-Glutamate + Ammonia (R00256, EC 6.3.5.5). Catalysed by carbamoyl-phosphate synthase large subunit: Ccel_0616, Ccel_2914; carbamoyl-phosphate synthase small subunit: Ccel_0615, Ccel_2913.
L-Glutamine => Carbamoyl phosphate. 2 ATP + L-Glutamine + HCO3- + H2O <=> 2 ADP + Orthophosphate + L-Glutamate + Carbamoyl phosphate (R00575, EC 6.3.5.5). Catalysed by carbamoyl-phosphate synthase large subunit: Ccel_0616, Ccel_2914; carbamoyl-phosphate synthase small subunit: Ccel_0615, Ccel_2913.
2-Oxoglutaramate => 2-Oxoglutarate. 2-Oxoglutaramate + H2O <=> 2-Oxoglutarate + Ammonia (R00269, EC 3.5.1.3). Catalysed by omega-amidase: Ccel_1721.
L-Glutamine => D-Glucosamine 6-phosphate. L-Glutamine + D-Fructose 6-phosphate <=> L-Glutamate + D-Glucosamine 6-phosphate (R00768, EC 2.6.1.16). Catalysed by glutamine---fructose-6-phosphate transaminase (isomerizing): Ccel_1205.
L-Glutamine => 5-Phosphoribosylamine. 5-Phosphoribosylamine + Diphosphate + L-Glutamate <=> L-Glutamine + 5-Phospho-alpha-D-ribose 1-diphosphate + H2O (R01072, EC 2.4.2.14). Catalysed by amidophosphoribosyltransferase: Ccel_2184.
2-Oxosuccinamate => Oxaloacetate. 2-Oxosuccinamate + H2O <=> Oxaloacetate + Ammonia (R00348, EC 3.5.1.3). Catalysed by omega-amidase: Ccel_1721.
L-Aspartate <=> Oxaloacetate. L-Aspartate + 2-Oxoglutarate <=> Oxaloacetate + L-Glutamate (R00355, EC 2.6.1.1). Catalysed by aspartate aminotransferase: Ccel_1965.
L-Aspartate => Oxaloacetate. L-Aspartate + H2O + Oxygen <=> Oxaloacetate + Ammonia + Hydrogen peroxide (R00357, EC 1.4.3.16). Catalysed by L-aspartate oxidase: Ccel_3479.
L-Aspartate => L-Asparagine. ATP + L-Aspartate + Ammonia <=> AMP + Diphosphate + L-Asparagine (R00483, EC 6.3.1.1). Catalysed by aspartate--ammonia ligase: Ccel_2575.
L-Aspartate => N6-(1,2-Dicarboxyethyl)-AMP. GTP + IMP + L-Aspartate <=> GDP + Orthophosphate + N6-(1,2-Dicarboxyethyl)-AMP (R01135, EC 6.3.4.4). Catalysed by adenylosuccinate synthase: Ccel_2419.
N6-(1,2-Dicarboxyethyl)-AMP => Fumarate. N6-(1,2-Dicarboxyethyl)-AMP <=> Fumarate + AMP (R01083, EC 4.3.2.2). Catalysed by adenylosuccinate lyase: Ccel_0723.
L-Aspartate => N-Carbamoyl-L-aspartate. Carbamoyl phosphate + L-Aspartate <=> Orthophosphate + N-Carbamoyl-L-aspartate (R01397, EC 2.1.3.2). Catalysed by aspartate carbamoyltransferase catalytic subunit: Ccel_0612.
L-Aspartate => N-(L-Arginino)succinate. ATP + L-Citrulline + L-Aspartate <=> AMP + Diphosphate + N-(L-Arginino)succinate (R01954, EC 6.3.4.5). Catalysed by argininosuccinate synthase: Ccel_1345.
N-(L-Arginino)succinate => Fumarate. N-(L-Arginino)succinate <=> Fumarate + L-Arginine (R01086, EC 4.3.2.1). Catalysed by argininosuccinate lyase: Ccel_1344.
